(R)-pantothenate biosynthesis in Corchorus capsularis

Class: Cofactor biosynthesis. Proteins placed by automatic annotation (unreviewed entries).

Sub-pathway: (R)-pantoate from 3-methyl-2-oxobutanoate
Step 1 of 2: 3-methyl-2-oxobutanoate hydroxymethyltransferase (EC 2.1.2.11). Genes: CCACVL1_21798 (A0A1R3H214)
  (6R)-5,10-methylene-5,6,7,8-tetrahydrofolate + 3-methyl-2-oxobutanoate + H2O = 2-dehydropantoate + (6S)-5,6,7,8-tetrahydrofolate [RHEA:11824]

Sub-pathway: (R)-pantothenate from (R)-pantoate and beta-alanine
Step 1 of 1: pantoate--beta-alanine ligase (AMP-forming) (EC 6.3.2.1). Genes: CCACVL1_08124 (A0A1R3J251)
  (R)-pantoate + beta-alanine + ATP = (R)-pantothenate + AMP + diphosphate + H(+) [RHEA:10912]
